AMP biosynthesis via de novo pathway in Methylobacterium variabile

Class: Purine metabolism. Proteins placed by automatic annotation (unreviewed entries).

Sub-pathway: AMP from IMP
Step 1 of 2: adenylosuccinate synthase (EC 6.3.4.4). Genes: purA (VQ02_28425, A0A0J6UVC8)
  IMP + L-aspartate + GTP = N(6)-(1,2-dicarboxyethyl)-AMP + GDP + phosphate + 2 H(+) [RHEA:15753]
Step 2 of 2: adenylosuccinate lyase (EC 4.3.2.2). Genes: VQ02_30740 (A0A0J6S5N6)
  N(6)-(1,2-dicarboxyethyl)-AMP = fumarate + AMP [RHEA:16853]
  (2S)-2-[5-amino-1-(5-phospho-beta-D-ribosyl)imidazole-4-carboxamido]succinate = 5-amino-1-(5-phospho-beta-D-ribosyl)imidazole-4-carboxamide + fumarate [RHEA:23920]
